Plcd1
Organism: Rattus norvegicus (translated from human by orthology)
Evidence: text mining, prediction, high-throughput screens or automatic expansion of pathway diagrams; not curated as such by hand
Identifier: A0A8I5Y0I7

Text-mined or predicted regulation:
1. Transcription factors without a cited paper, each regulates transcription of Plcd1: A0A8I5ZMQ8, Gata3, Tfap2c, Zfp263 [PAZAR, DoRothEA confidence D]; Cebpb, E2f6, Hnf4a, Sp1, Taf1, Tbp [ENCODE-distal]; Egr1 [ENCODE-proximal, JASPAR, PAZAR, DoRothEA confidence C]; Mbd2, Mynn, Zbtb7a [ReMap, DoRothEA confidence D]